Organism: Marispirochaeta aestuarii. Proteins placed by automatic annotation (unreviewed entries).

Sub-pathway: N(2)-acetyl-L-ornithine from L-glutamate
Step 1 of 4: amino-acid N-acetyltransferase (EC 2.3.1.1). Genes: B4O97_08445 (A0A1Y1RYL9)
  L-glutamate + acetyl-CoA = N-acetyl-L-glutamate + CoA + H(+) [RHEA:24292]
Step 1 of 4: amino-acid N-acetyltransferase (EC 2.3.1.1); glutamate N-acetyltransferase (EC 2.3.1.35). Genes: argJ (B4O97_02515, A0A1Y1S3D8)
  L-glutamate + acetyl-CoA = N-acetyl-L-glutamate + CoA + H(+) [RHEA:24292]
  N(2)-acetyl-L-ornithine + L-glutamate = N-acetyl-L-glutamate + L-ornithine [RHEA:15349]
Step 3 of 4: N-acetyl-gamma-glutamyl-phosphate reductase (EC 1.2.1.38). Genes: argC (B4O97_17580, A0A1Y1RTM3)
  N-acetyl-L-glutamate 5-semialdehyde + phosphate + NADP(+) = N-acetyl-L-glutamyl 5-phosphate + NADPH + H(+) [RHEA:21588]

Sub-pathway: carbamoyl phosphate from bicarbonate
Step 1 of 1: carbamoyl-phosphate synthase (glutamine-hydrolyzing) (EC 6.3.5.5). Genes: carA (B4O97_03180, A0A1Y1S199)
  hydrogencarbonate + L-glutamine + 2 ATP + H2O = carbamoyl phosphate + L-glutamate + 2 ADP + phosphate + 2 H(+) [RHEA:18633]
  L-glutamine + H2O = L-glutamate + NH4(+) [RHEA:15889]

Sub-pathway: L-arginine from L-ornithine and carbamoyl phosphate
Step 2 of 3: argininosuccinate synthase (EC 6.3.4.5). Genes: argG (B4O97_17565, A0A1Y1RUN1)
  L-citrulline + L-aspartate + ATP = 2-(N(omega)-L-arginino)succinate + AMP + diphosphate + H(+) [RHEA:10932]
Step 3 of 3: argininosuccinate lyase (EC 4.3.2.1). Genes: argH (B4O97_00035, A0A1Y1S2R4)
  2-(N(omega)-L-arginino)succinate = fumarate + L-arginine [RHEA:24020]

Not placed at a step:
Other members. Genes: argR (B4O97_17585, A0A1Y1RTL2)

Pathway: L-arginine biosynthesis (amino-acid biosynthesis) in Marispirochaeta aestuarii.
